Acarbose and validamycin biosynthesis - Acetobacter ascendens
KEGG pathway aasc00525
Organism: Acetobacter ascendens (Prokaryotes > Bacteria > Alphaproteobacteria > Acetobacter)
Projected from a reference pathway through KEGG orthologs, so not all of it need apply to this organism.
Class: Metabolism > Biosynthesis of other secondary metabolites

[Reactions]
* D-Glucose 1-phosphate => dTDP-glucose. dTTP + D-Glucose 1-phosphate <=> Diphosphate + dTDP-glucose (R02328, EC 2.7.7.24). Catalysed by glucose-1-phosphate thymidylyltransferase: A4S02_11765.
* dTDP-glucose => dTDP-4-oxo-6-deoxy-D-glucose. dTDP-glucose <=> dTDP-4-oxo-6-deoxy-D-glucose + H2O (R06513, EC 4.2.1.46). Catalysed by dTDP-glucose 4,6-dehydratase: A4S02_11760.
